Pathway: Valine, leucine and isoleucine degradation - Methylogaea oryzae
KEGG pathway moz00280
Organism: Methylogaea oryzae (Prokaryotes > Bacteria > other Gammaproteobacteria > Methylogaea)
Genes are placed on KEGG's reference pathway by orthology. The organism may not use every step.
Only part of this genome's gene assignments is listed here.
Class: Metabolism > Amino acid metabolism

[Reactions]
L-Leucine <=> 4-Methyl-2-oxopentanoate. L-Leucine + 2-Oxoglutarate <=> 4-Methyl-2-oxopentanoate + L-Glutamate (R01090, EC 2.6.1.42). Catalysed by branched-chain amino acid aminotransferase: ilvE (MoryE10_02310).
Enzyme N6-(dihydrolipoyl)lysine => Enzyme N6-(lipoyl)lysine. Enzyme N6-(dihydrolipoyl)lysine + NAD+ <=> Enzyme N6-(lipoyl)lysine + NADH + H+ (R07618, EC 1.8.1.4). Catalysed by dihydrolipoyl dehydrogenase: lpdA (MoryE10_06540).
L-Valine <=> 3-Methyl-2-oxobutanoic acid. L-Valine + 2-Oxoglutarate <=> 3-Methyl-2-oxobutanoic acid + L-Glutamate (R01214, EC 2.6.1.42). Catalysed by branched-chain amino acid aminotransferase: ilvE.
L-Isoleucine <=> (S)-3-Methyl-2-oxopentanoic acid. L-Isoleucine + 2-Oxoglutarate <=> (S)-3-Methyl-2-oxopentanoic acid + L-Glutamate (R02199, EC 2.6.1.42). Catalysed by branched-chain amino acid aminotransferase: ilvE.
